Methane metabolism in unclassified Clostridiales Family XIII. Incertae Sedis (metagenomic species pangenome msp_0851)
Subsystem of Gut microbiome atlas model msp_0851, a genome-scale metabolic model of unclassified Clostridiales Family XIII. Incertae Sedis (metagenomic species pangenome msp_0851). It holds 6 reactions.
The model file names no subsystems; reactions are grouped by the subsystem or pathway that their identifiers have in BiGG, VMH, KEGG or MetaCyc, so a group may be only a fragment of its pathway.

1. rxn03644, EC 5.-.-.-
   D-arabino-6-Phospho-hex-3-ulose ⇌ D-fructose-6-phosphate  (cytosol)

2. ATP:D-fructose-6-phosphate 1-phosphotransferase (rxn00545), EC 2.7.1.11
   ATP + D-fructose-6-phosphate → ADP + D-fructose-1,6-bisphosphate  (cytosol)

3. D-Fructose-1,6-bisphosphate 1-phosphohydrolase (rxn00549), EC 3.1.3.11
   H2O + D-fructose-1,6-bisphosphate → Phosphate + H+ + D-fructose-6-phosphate  (cytosol)

4. D-Fructose-1,6-bisphosphate D-glyceraldehyde-3-phosphate-lyase (rxn00786), EC 4.1.2.13
   D-fructose-1,6-bisphosphate ⇌ Glycerone-phosphate + Glyceraldehyde3-phosphate  (cytosol)

5. rxn07849, EC 1.2.99.5
   H2O + Formylmethanofuran ⇌ Formate + Methanofuran  (cytosol)

6. Formate:NADP+ oxidoreductase (rxn00103), EC 1.2.1.43
   NADP + Formate → NADPH + CO2  (cytosol)